A KEGG organism pathway
Organism: Aliinostoc sp. HNIBRCY26 (Prokaryotes > Bacteria > Cyanobacteriota > Aliinostoc)
Projected from a reference pathway through KEGG orthologs, so not all of it need apply to this organism.
Only part of this genome's gene assignments is listed here.

Reactions:
* L-Tyrosine => L-Tyrosyl-tRNA(Tyr). ATP + L-Tyrosine + tRNA(Tyr) <=> AMP + Diphosphate + L-Tyrosyl-tRNA(Tyr) (R02918, EC 6.1.1.1). Catalysed by tyrosyl-tRNA synthetase: tyrS (ACQFX9_01505).
* L-Arginine => L-Arginyl-tRNA(Arg). ATP + L-Arginine + tRNA(Arg) <=> AMP + Diphosphate + L-Arginyl-tRNA(Arg) (R03646, EC 6.1.1.19). Catalysed by arginyl-tRNA synthetase: argS (ACQFX9_04105).
* L-Asparagine => L-Asparaginyl-tRNA(Asn). ATP + L-Asparagine + tRNA(Asn) <=> AMP + Diphosphate + L-Asparaginyl-tRNA(Asn) (R03648, EC 6.1.1.22). Catalysed by asparaginyl-tRNA synthetase: asnS (ACQFX9_04905).
* L-Asparaginyl-tRNA(Asn) => L-Aspartyl-tRNA(Asn). L-Asparaginyl-tRNA(Asn) + L-Glutamate + Orthophosphate + ADP <=> L-Aspartyl-tRNA(Asn) + L-Glutamine + ATP + H2O (R04212, EC 6.3.5.6). Catalysed by aspartyl-tRNA(Asn)/glutamyl-tRNA(Gln) amidotransferase subunit B: gatB (ACQFX9_11000); aspartyl-tRNA(Asn)/glutamyl-tRNA(Gln) amidotransferase subunit C: gatC (ACQFX9_13125).
* Glutaminyl-tRNA => L-Glutamyl-tRNA(Gln). Glutaminyl-tRNA + L-Glutamate + Orthophosphate + ADP <=> L-Glutamyl-tRNA(Gln) + L-Glutamine + ATP + H2O (R03905, EC 6.3.5.7). Catalysed by aspartyl-tRNA(Asn)/glutamyl-tRNA(Gln) amidotransferase subunit B: gatB; aspartyl-tRNA(Asn)/glutamyl-tRNA(Gln) amidotransferase subunit C: gatC.
* Glycine => Glycyl-tRNA(Gly). ATP + Glycine + tRNA(Gly) <=> AMP + Diphosphate + Glycyl-tRNA(Gly) (R03654, EC 6.1.1.14). Catalysed by glycyl-tRNA synthetase alpha chain: glyQ (ACQFX9_10500).
* L-Lysine => L-Lysyl-tRNA. ATP + L-Lysine + tRNA(Lys) <=> AMP + Diphosphate + L-Lysyl-tRNA (R03658, EC 6.1.1.6). Catalysed by lysyl-tRNA synthetase, class II: lysS (ACQFX9_02525).
* L-Methionyl-tRNA + 10-Formyltetrahydrofolate <=> Tetrahydrofolate + N-Formylmethionyl-tRNA (R03940, EC 2.1.2.9). Catalysed by methionyl-tRNA formyltransferase: fmt (ACQFX9_18645).
* L-Phenylalanine => L-Phenylalanyl-tRNA(Phe). ATP + L-Phenylalanine + tRNA(Phe) <=> AMP + Diphosphate + L-Phenylalanyl-tRNA(Phe) (R03660, EC 6.1.1.20). Catalysed by phenylalanyl-tRNA synthetase beta chain: pheT (ACQFX9_04170).
* L-Serine => L-Seryl-tRNA(Ser). ATP + L-Serine + tRNA(Ser) <=> AMP + Diphosphate + L-Seryl-tRNA(Ser) (R03662, EC 6.1.1.11). Catalysed by seryl-tRNA synthetase: serS (ACQFX9_09125).
* L-Tryptophan => L-Tryptophanyl-tRNA(Trp). ATP + L-Tryptophan + tRNA(Trp) <=> AMP + Diphosphate + L-Tryptophanyl-tRNA(Trp) (R03664, EC 6.1.1.2). Catalysed by tryptophanyl-tRNA synthetase: trpS (ACQFX9_20015).
* L-Glutamate => L-Glutamyl-tRNA(Glu). tRNA(Glu) + L-Glutamate + ATP <=> L-Glutamyl-tRNA(Glu) + Diphosphate + AMP (R05578, EC 6.1.1.17). Catalysed by glutamyl-tRNA synthetase: gltX (ACQFX9_20790).
* L-Serine => L-Seryl-tRNA(Sec). ATP + L-Serine + tRNA(Sec) <=> AMP + Diphosphate + L-Seryl-tRNA(Sec) (R08218, EC 6.1.1.11). Catalysed by seryl-tRNA synthetase: serS.

This pathway is Aminoacyl-tRNA biosynthesis - Aliinostoc sp. HNIBRCY26.
KEGG pathway alih00970
Class: Genetic Information Processing > Translation
